One subsystem of EMBL GEMs Bauldia litoralis ATCC 35022, a genome-scale metabolic model of Bauldia litoralis ATCC 35022: 22 reactions and 2 genes.
The model file names no subsystems; reactions are grouped by the subsystem or pathway that their identifiers have in BiGG, VMH, KEGG or MetaCyc, so a group may be only a fragment of its pathway.

1. 3 Hydroxyacyl ACPCoA Transacylase
   (R)-3-Hydroxydecanoyl-[acyl-carrier protein] + CoA <-> Acyl carrier protein + (R)-Hydroxydecanoyl-CoA  (cytosol)

2. 3 Hydroxyacyl ACPCoA Transacylase
   (R)-3-Hydroxytetradecanoyl-[acyl-carrier protein] + CoA <-> Acyl carrier protein + (R)-3-hydroxytetradecanoyl-coa  (cytosol)

3. 3 Hydroxyacyl ACPCoA Transacylase
   (R)-3-Hydroxyhexanoyl-[acyl-carrier protein] + CoA <-> Acyl carrier protein + (R)-Hydroxyhexanoyl-CoA  (cytosol)

4. 3 Hydroxyacyl ACPCoA Transacylase
   (R)-3-Hydroxyoctanoyl-[acyl-carrier protein] + CoA <-> Acyl carrier protein + (R)-Hydroxyoctanoyl-CoA  (cytosol)

5. PHAPC80
   (R)-Hydroxyoctanoyl-CoA + Medium-chain length Polyhydroxyalkanoate growing. -> CoA + C8:0-Medium-chain length Polyhydroxyalkanoate.  (cytosol)
   Genes: WP_090875437.1

6. DPHAPC80
   CoA + C8:0-Medium-chain length Polyhydroxyalkanoate. -> (R)-Hydroxyoctanoyl-CoA + Medium-chain length Polyhydroxyalkanoate growing.  (cytosol)

7. 3R  3 Hydroxyacyl CoANADP oxidoreductase, EC 1.1.1.36
   3-Oxooctanoyl-CoA + H+ + NADPH <-> NADP+ + (R)-Hydroxyoctanoyl-CoA  (cytosol)
   Genes: WP_090876291.1

8. PHAPC100
   (R)-Hydroxydecanoyl-CoA + Medium-chain length Polyhydroxyalkanoate growing. -> CoA + C10:0-Medium-chain length Polyhydroxyalkanoate.  (cytosol)
   Genes: WP_090875437.1

9. DPHAPC100
   CoA + C10:0-Medium-chain length Polyhydroxyalkanoate. -> (R)-Hydroxydecanoyl-CoA + Medium-chain length Polyhydroxyalkanoate growing.  (cytosol)

10. 3R  3 Hydroxyacyl CoANADP oxidoreductase, EC 1.1.1.36
   3-Oxodecanoyl-CoA + H+ + NADPH <-> NADP+ + (R)-Hydroxydecanoyl-CoA  (cytosol)
   Genes: WP_090876291.1

11. PHAPC120
   (R)-3-Hydroxydodecanoyl-CoA + Medium-chain length Polyhydroxyalkanoate growing. -> CoA + C12:0-Medium-chain length Polyhydroxyalkanoate.  (cytosol)
   Genes: WP_090875437.1

12. DPHAPC120
   CoA + C12:0-Medium-chain length Polyhydroxyalkanoate. -> (R)-3-Hydroxydodecanoyl-CoA + Medium-chain length Polyhydroxyalkanoate growing.  (cytosol)

13. PHAPC121
   (R)-Hydroxydodecanoyl-5-en-CoA + Medium-chain length Polyhydroxyalkanoate growing. -> CoA + C12:1-Medium-chain length Polyhydroxyalkanoate.  (cytosol)
   Genes: WP_090875437.1

14. DPHAPC121
   CoA + C12:1-Medium-chain length Polyhydroxyalkanoate. -> (R)-Hydroxydodecanoyl-5-en-CoA + Medium-chain length Polyhydroxyalkanoate growing.  (cytosol)

15. PHAPC140
   (R)-3-hydroxytetradecanoyl-coa + Medium-chain length Polyhydroxyalkanoate growing. -> CoA + C14:0-Medium-chain length Polyhydroxyalkanoate.  (cytosol)
   Genes: WP_090875437.1

16. DPHAPC140
   CoA + C14:0-Medium-chain length Polyhydroxyalkanoate. -> (R)-3-hydroxytetradecanoyl-coa + Medium-chain length Polyhydroxyalkanoate growing.  (cytosol)

17. 3R  3 Hydroxyacyl CoANADP oxidoreductase, EC 1.1.1.36
   3-Oxotetradecanoyl-CoA + H+ + NADPH <-> NADP+ + (R)-3-hydroxytetradecanoyl-coa  (cytosol)
   Genes: WP_090876291.1

18. PHAPC141
   (R)-3-hydroxy-cis-myristol-7-eoyl-CoA + Medium-chain length Polyhydroxyalkanoate growing. -> CoA + C14:1-Medium-chain length Polyhydroxyalkanoate.  (cytosol)
   Genes: WP_090875437.1

19. DPHAPC141
   CoA + C14:1-Medium-chain length Polyhydroxyalkanoate. -> (R)-3-hydroxy-cis-myristol-7-eoyl-CoA + Medium-chain length Polyhydroxyalkanoate growing.  (cytosol)

20. PHAPC60
   (R)-Hydroxyhexanoyl-CoA + Medium-chain length Polyhydroxyalkanoate growing. -> CoA + C6:0-Medium-chain length Polyhydroxyalkanoate  (cytosol)
   Genes: WP_090875437.1

21. DPHAPC60
   CoA + C6:0-Medium-chain length Polyhydroxyalkanoate -> (R)-Hydroxyhexanoyl-CoA + Medium-chain length Polyhydroxyalkanoate growing.  (cytosol)

22. 3R  3 Hydroxyacyl CoANADP oxidoreductase, EC 1.1.1.36
   3-Oxohexanoyl-CoA + H+ + NADPH <-> NADP+ + (R)-Hydroxyhexanoyl-CoA  (cytosol)
   Genes: WP_090876291.1

Genes: WP_090875437.1, WP_090876291.1

Subsystem: PHAs Metabolism